FMN biosynthesis in Noviherbaspirillum cavernae

Class: Cofactor biosynthesis. Proteins placed by automatic annotation (unreviewed entries).

Sub-pathway: FMN from riboflavin (ATP route)
Step 1 of 1: riboflavin kinase (EC 2.7.1.26); FAD synthase (EC 2.7.7.2). Genes: D3870_05615 (A0A418WZE1)
  riboflavin + ATP = FMN + ADP + H(+) [RHEA:14357]
  FMN + ATP + H(+) = FAD + diphosphate [RHEA:17237]
